EMBL GEMs Spiroplasma cantharicola CC 1: genome-scale metabolic model of Spiroplasma cantharicola CC 1
Built automatically with CarveMe from the RefSeq genome (Machado et al. 2018, PMID 30192979).

The model has 617 reactions, 501 metabolites and 166 genes. Metabolites by compartment: cytosol 366, extracellular space 98, periplasm 37.
The model file names no subsystems; reactions are grouped by the subsystem or pathway that their identifiers have in BiGG, VMH, KEGG or MetaCyc, so a group may be only a fragment of its pathway.

Subsystems (reactions, genes):
- Exchange and demand reactions: 99, 0
- Transport: 65, 24
- Nucleotide Salvage Pathway: 61, 23
- Glycerophospholipid metabolism: 41, 8
- Cofactor and Prosthetic Group Biosynthesis: 37, 26
- Alternate Carbon Metabolism: 32, 23
- Transport, extracellular: 24, 5
- Transport, Inner Membrane: 23, 8
- Transport, Outer Membrane Porin: 15, 0
- Glycolysis / Gluconeogenesis: 15, 19
- Cell Envelope Biosynthesis: 14, 0
- Membrane Lipid Metabolism: 12, 0
- Purine and Pyrimidine Biosynthesis: 12, 7
- Membrane Metabolism: 10, 0
- Pentose phosphate pathway: 9, 7
- Arginine and proline metabolism: 8, 3
- Methionine Metabolism: 8, 4
- Folate Metabolism: 7, 4
- Nucleotides and nucleic acids: 6, 2
- Cysteine Metabolism: 6, 2
- Carbohydrates and related molecules: 6, 4
- 4 hydroxyphenylacetate catabolism: 5, 2
- Reactions with no subsystem: 5, 1
- Fatty acid synthesis: 5, 0
- Pyruvate metabolism: 4, 2
- Threonine and Lysine Metabolism: 4, 2
- Oxidative Phosphorylation: 4, 4
- Pyrimidine metabolism: 4, 3
- Glycine and Serine Metabolism: 4, 3
- Inorganic Ion Transport and Metabolism: 4, 2
- Tyrosine metabolism: 3, 1
- Nucleotide Metabolism: 3, 3
- Butanoate metabolism: 3, 1
- Fatty Acid Metabolism: 3, 0
- Galactose metabolism: 2, 3
- Purine metabolism: 2, 1
- Glycerolipid metabolism: 2, 2
- Sulfur metabolism: 2, 0
- Aromatic Compound degradation: 2, 0
- Starch and sucrose metabolism: 2, 1
- Glycerolipid Synthesis: 2, 1
- Folate biosynthesis: 2, 0
- Glyoxylate and dicarboxylate metabolism: 2, 1
- Methylglyoxal Metabolism: 2, 0
- Mannitol Metabolism: 2, 0
- NAD Metabolism: 2, 2
- Biomass and maintenance functions: 2, 3
- Gluconeogenesis: 2, 0
- Nucleotides: 1, 1
- IMP Biosynthesis: 1, 0
- Redox Metabolism: 1, 1
- Urea cycle/amino group metabolism: 1, 0
- Alanine and Aspartate Metabolism: 1, 1
- Cellulose Metabolism: 1, 0
- Energy Metabolism: 1, 0
- Fructose and mannose metabolism: 1, 1
- Putative Transporters: 1, 0
- Glyoxylate Metabolism: 1, 0
- Other Amino Acid Metabolism: 1, 0
- Central Metabolism: 1, 0
- 1 2 Propanediol Catabolism: 1, 0
- Wood Ljungadhl Pathway: 1, 0
- Nicotinate and nicotinamide metabolism: 1, 1
- Glutathione metabolism: 1, 0
- Photorespiration/Glyoxylate Degredation: 1, 0
- TCA cycle: 1, 1
- Amino Acid Metabolism: 1, 0
- Anaplerotic Reactions: 1, 1
- Respiration: 1, 0
- Histidine metabolism: 1, 1
- Raffinose Metabolism: 1, 1
- Oxidoreduction of electron transfer metabolites: 1, 0
- Citric Acid Cycle: 1, 0
- Glycine, serine, alanine, and threonine metabolism: 1, 0
- ATP-driven transport: 1, 0
- Valine, leucine, and isoleucine metabolism: 1, 0

Biomass reaction Biomass reaction: 0.000215957 10-Formyltetrahydrofolate + 0.497466 L-Alanine + 0.000215957 S-Adenosyl-L-methionine + 0.286451 L-Arginine + 0.233442 L-Asparagine + 0.233442 L-Aspartate + 52.4155 ATP + 0.00504062 Calcium + 0.00504062 Chloride + 0.000557809 Coenzyme A + 9.68419e-05 Co2+ + 0.129292 CTP + 0.000686609 Cu2+ + 0.0886878 L-Cysteine + 0.0253397 DATP + 0.0261638 DCTP + 0.0261638 DGTP + 0.0253397 DTTP + 0.000215957 Flavin adenine dinucleotide oxidized + 0.00650293 Fe2+ + 0.00756142 Fe3+ + 0.254849 L-Glutamine + 0.254849 L-Glutamate + 0.59329 Glycine + 0.208303 GTP + 47.0666 H2O + 0.0917461 L-Histidine + 0.281354 L-Isoleucine + 0.189029 Potassium + 0.436303 L-Leucine + 0.332324 L-Lysine + 0.148832 L-Methionine + 0.00840103 Magnesium + 0.000215957 5,10-Methylenetetrahydrofolate + 0.000669178 Mn2+ + 9.68419e-05 Menaquinol 8 + 0.00177318 Nicotinamide adenine dinucleotide + 0.000432883 Nicotinamide adenine dinucleotide phosphate + 0.179414 L-Phenylalanine + 0.214074 L-Proline + 0.000215957 Pyridoxal 5'-phosphate + 0.000215957 Riboflavin + 0.208977 L-Serine + 0.004201 Sulfate + 0.000215957 5,6,7,8-Tetrahydrofolate + 0.000215957 Thiamine diphosphate + 0.245675 L-Threonine + 0.0550478 L-Tryptophan + 0.133541 L-Tyrosine + 0.0968419 Undecaprenyl-diphospho-N-acetylmuramoyl-(N-acetylglucosamine)-L-ala-D-glu-meso-2,6-diaminopimeloyl-D-ala-D-ala + 0.139553 UTP + 0.409798 L-Valine + 0.000330231 Zinc => 52.2462 ADP + 52.2462 H+ + 52.242 Phosphate + 0.749462 Diphosphate